Organism: Salinomyces thailandicus. Proteins placed by automatic annotation (unreviewed entries).

Member: glycine hydroxymethyltransferase (EC 2.1.2.1). Genes: B0A50_02633 (A0A4U0U7K0), B0A50_01399 (A0A4U0U9X4)
  (6R)-5,10-methylene-5,6,7,8-tetrahydrofolate + glycine + H2O = (6S)-5,6,7,8-tetrahydrofolate + L-serine [RHEA:15481]
Member: formate--tetrahydrofolate ligase (EC 6.3.4.3). Genes: B0A50_02512 (A0A4U0U820)
  (6S)-5,6,7,8-tetrahydrofolate + formate + ATP = (6R)-10-formyltetrahydrofolate + ADP + phosphate [RHEA:20221]
Other members. Genes: B0A50_06398 (A0A4U0TR85), B0A50_02236 (A0A4U0U810)

Pathway: tetrahydrofolate interconversion (one-carbon metabolism) in Salinomyces thailandicus.
